Organism: Thermospira aquatica F1F22, genome GCF_023525255.1 (Spirochaetota); 1 of 3 orthologous groups of one pathway present.

- ThrC, Threonine synthase (COG0498; EC 4.2.3.1): KDW03_RS08745 (WP_271434700.1, 511 aa)
  O-phospho-L-homoserine + H2O = L-threonine + phosphate
Not found in this genome: ThrB (COG0083), SrkA (COG2334)

Pathway or system: Threonine biosynthesis.
